AMP biosynthesis via salvage pathway in Bifidobacterium pseudolongum PV8-2

Class: Purine metabolism. Proteins placed by automatic annotation (unreviewed entries).

Sub-pathway: AMP from ADP
Step 1 of 1: adenylate kinase (EC 2.7.4.3). Genes: adk (AH67_02185, A0A0A7I772)
  AMP + ATP = 2 ADP [RHEA:12973]

Sub-pathway: AMP from adenine
Step 1 of 1: adenine phosphoribosyltransferase (EC 2.4.2.7). Genes: apt (AH67_04415, A0A0A7I7L0)
  AMP + diphosphate = 5-phospho-alpha-D-ribose 1-diphosphate + adenine [RHEA:16609]
